Organism: Oryza brachyantha
Source: PlantRegMap (part 1 of 3)
Method: promoter scan with the factor's binding motif, no further support

Genes with the motif in their promoter (6875):
OB01G22310, OB05G27550, OB04G26980, OB07G29290, OB05G16410, OB02G45240, OB04G31780, OB04G15610, OB01G15340, OB11G15290, OB07G12120, OB11G24750, OB02G39040, OB05G24210, OB08G19760, OB03G39960, OB02G18700, OB03G18380, OB05G17590, OB02G12660, OB05G32130, OB11G22210, OB05G20820, OB08G11220, OB10G21140,
OB01G26040, OB06G22100, OB04G19910, OB12G19880, OB0043G10020, OB02G36280, OB03G43550, OB05G15880, OB09G13820, OB11G17310, OB02G20870, OB02G37960, OB03G35380, OB11G24600, OB03G37560, OB05G31580, OB04G32200, OB02G23060, OB01G53310, OB05G12660, OB08G10490, OB01G24490, OB07G32130, OB05G23660, OB07G18470,
OB05G13070, OB11G26720, OB07G13370, OB07G29920, OB04G17810, OB05G16960, OB02G26500, OB05G26090, OB06G28000, OB02G12860, OB03G26920, OB07G14840, OB10G11780, OB11G14790, OB01G43370, OB02G28160, OB02G11380, OB01G37160, OB04G31100, OB05G14270, OB02G34250, OB01G30400, OB07G22390, OB02G16410, OB07G22650,
OB10G16910, OB11G14210, OB05G27230, OB09G23480, OB03G36470, OB07G20760, OB01G54640, EPlOBRG00000001491, OB03G14840, OB04G34390, OB10G15460, OB12G20340, EPlOBRG00000000519, OB03G33230, OB04G33160, OB12G21870, OB10G24370, OB07G11230, OB03G46200, OB11G24980, OB06G33230, OB01G36670, OB07G14240, OB01G25490, OB06G34960,
OB04G15440, OB10G18070, OB04G10010, OB09G27290, OB02G22850, OB02G28710, OB01G40840, OB07G27230, OB09G23200, OB02G38060, OB10G24480, OB01G21600, OB03G31010, OB01G26920, OB05G21290, OB01G27690, OB12G17690, OB09G14690, OB12G14640, OB06G26030, OB04G21570, OB02G43160, OB03G36370, OB09G23160, OB05G21640,
OB03G12210, OB01G36880, OB04G15460, OB07G14640, OB11G14690, OB05G12330, OB01G35070, OB01G20850, OB09G22280, OB08G16410, OB09G13650, OB07G25370, OB12G24230, OB03G31360, OB03G43120, OB05G21730, OB07G27580, OB04G37810, OB05G27870, OB08G12550, OB10G22240, OB09G11390, OB07G27520, OB03G48080, OB12G21220,
OB10G20700, OB11G25510, OB02G44790, OB04G12240, OB02G44810, OB06G25040, OB03G26530, OB08G23780, OB02G10780, OB01G54880, OB05G16800, OB06G24090, OB11G11180, OB08G14150, OB12G24370, OB01G22860, OB03G16980, OB05G18430, OB02G10800, OB06G29680, OB03G40980, OB03G25780, OB02G16880, OB07G27510, OB04G27060,
OB01G26600, OB03G39310, OB10G20640, OB07G13500, OB06G29820, OB01G31140, OB01G29590, OB01G19470, OB01G44030, OB10G18490, OB07G28700, OB03G44870, OB05G28050, OB02G14950, OB09G21240, OB07G13110, OB11G19710, OB02G27470, OB01G49450, OB03G39430, OB03G24650, OB01G29750, OB09G25320, OB05G16610, OB09G10480,
OB03G42380, OB10G10620, OB05G10100, OB06G29320, OB08G14040, EPlOBRG00000001977, OB04G12090, OB05G13480, OB01G54690, OB07G15140, OB04G25540, OB01G17950, OB11G15360, OB11G21580, OB04G34810, OB11G21820, OB09G12810, OB09G17730, OB12G17310, OB02G22240, OB08G30890, OB06G10070, OB03G12940, OB08G29390, OB01G45970,
OB03G16350, OB02G25410, OB01G26590, OB02G16930, OB01G15150, OB04G19550, OB04G34620, OB08G26920, OB01G19500, OB02G42850, OB01G52020, OB02G20720, OB02G29270, OB02G27890, OB01G12680, OB02G14840, OB04G29360, OB09G26360, OB07G28920, OB07G32450, OB07G16500, OB11G17890, OB03G15600, OB03G41830, OB03G20010,
OB04G33520, OB10G10960, OB06G10040, OB10G20670, OB06G25120, OB04G24380, OB09G26830, OB06G33060, OB06G12900, EPlOBRG00000000474, OB02G37120, OB05G13130, OB02G22310, OB03G35110, OB01G38490, OB05G13060, OB04G13050, OB07G23030, OB03G48280, OB02G26320, OB11G10380, OB11G11120, OB02G30120, OB10G21550, OB0066G10050,
OB12G17970, OB06G34400, OB10G20390, OB10G21440, OB07G19260, OB10G17720, OB03G36610, OB10G12990, OB02G20810, OB04G13310, OB06G36010, OB03G12060, OB11G19800, OB03G19410, OB06G32270, OB06G12000, OB07G16940, OB10G26060, OB05G35190, OB02G42680, OB03G36220, OB03G42920, OB11G11380, OB05G21690, OB11G22780,
OB04G17520, OB05G17040, OB10G10290, OB12G16140, OB12G10460, OB11G16220, OB07G17660, OB02G20070, OB01G45750, OB12G11200, OB12G14820, OB01G13050, OB03G24050, OB04G26010, OB10G12140, OB03G15740, OB06G17410, OB02G10670, OB01G11310, OB07G10930, OB07G17580, OB07G16760, OB03G34080, OB09G24290, OB02G33430,
OB04G13100, OB03G14640, OB10G21010, OB10G14750, OB12G25120, OB02G16640, OB04G28210, OB06G19120, OB02G25050, OB08G14460, OB07G11640, OB06G28530, OB05G29610, OB10G26400, OB07G32070, OB03G42520, OB03G17990, OB12G26630, OB07G25400, OB10G12800, OB06G26310, OB04G25210, OB11G15980, OB01G34750, OB07G13920,
OB05G10800, OB11G24020, OB06G28720, OB11G12870, LIM, OB11G15480, OB04G12540, OB08G30040, OB09G12430, OB03G31490, OB03G43240, OB06G26330, OB04G27140, OB12G15240, OB10G17770, OB12G12390, OB03G43130, OB02G39480, OB01G10190, OB03G27720, OB01G30420, OB10G12270, OB03G23080, OB01G48650, OB09G10350,
OB05G11250, OB0104G10030, EPlOBRG00000001203, OB01G31580, OB01G33440, OB06G25840, OB04G16940, EPlOBRG00000000457, OB08G23390, OB04G34240, OB04G11850, OB12G16730, OB03G18360, OB01G32380, OB12G20320, OB07G29430, OB01G27790, OB11G23710, OB07G16750, OB03G27430, OB01G41690, OB07G16570, OB03G42780, OB06G17340, OB11G19470,
OB07G14130, OB07G21520, OB03G28380, OB01G15240, OB07G23810, OB05G15060, OB01G35590, OB02G22540, OB05G18410, OB05G29120, OB07G26740, OB03G14020, OB10G20990, OB12G13250, OB06G22580, OB02G13630, OB03G23160, OB01G20310, OB11G18080, OB08G17060, OB01G36250, OB06G16670, OB12G20250, OB09G18980, OB02G38430,
OB05G20810, OB05G13410, OB07G30700, OB03G22640, OB01G21950, OB0128G10020, OB01G37040, OB05G24820, OB01G16620, OB01G12460, OB06G10700, OB03G19820, OB07G29080, OB0044G10250, OB01G29310, OB02G11070, OB06G14210, OB01G20350, OB04G16670, OB06G17300, OB07G16170, OB05G16950, OB09G18950, OB09G19400, OB05G20640,
OB06G19830, OB09G21670, OB01G23000, OB07G16020, OB03G16240, OB03G39730, OB02G39080, OB08G16390, OB05G31540, OB0193G10040, OB03G27840, EPlOBRG00000002021, OB03G22470, OB02G22910, OB06G12850, OB03G26070, OB02G12140, OB06G13460, OB02G27320, OB03G45120, OB04G20380, OB01G35240, OB03G34520, OB09G27270, OB05G32180,
OB04G20660, OB09G13280, OB10G24920, OB05G28910, OB03G35640, OB0044G10180, OB0215G10010, OB03G42390, OB03G27510, OB04G38000, OB03G27450, OB02G38550, OB01G19180, OB02G41530, OB02G16620, OB03G48370, OB06G34320, OB03G38530, OB04G27730, OB02G16820, OB08G24820, OB03G15510, OB07G18850, OB06G30000, OB05G20060,
OB04G36540, OB04G26790, OB03G20330, OB06G16080, OB05G21450, OB02G15010, OB09G22510, OB06G29010, OB02G33090, OB01G30610, OB10G12930, OB03G40890, OB03G36820, OB11G25110, OB10G17960, OB08G23730, OB03G45740, OB06G13850, OB11G22750, OB01G28870, OB01G30560, OB05G24800, OB05G17730, OB12G13080, OB04G22350,
OB01G22760, OB07G32250, OB05G27500, OB07G12050, OB10G12290, OB10G20030, OB02G21440, OB08G21990, OB06G14330, OB08G21020, OB10G18790, OB01G23740, OB07G24030, OB04G33530, OB09G26840, OB03G39770, OB11G18500, OB01G38620, OB08G15440, OB06G13350, OB02G19300, OB01G20970, OB08G29320, OB07G30960, OB01G21580,
OB10G21150, OB08G21940, OB02G18030, OB05G12240, OB07G16610, OB08G10320, OB03G22260, OB05G33040, OB01G12540, OB11G13240, OB05G25570, OB10G10540, OB11G27320, OB01G39920, OB06G11260, OB05G31640, OB08G16740, OB04G19010, OB05G31010, OB07G31840, OB03G12450, OB03G38350, OB0037G10250, OB12G13460, OB04G19560,
OB01G35020, OB07G20640, OB03G44250, OB08G19790, OB11G25170, OB10G16450, OB08G16180, OB04G13060, OB01G26620, OB08G23600, OB03G48730, OB02G35870, OB06G31700, OB06G13830, OB07G16250, OB03G34260, OB0046G10040, OB05G32470, OB07G16400, OB12G14980, OB05G10880, OB02G16090, OB06G16100, OB01G40090, OB02G14940,
OB01G38740, OB02G10940, OB07G28120, OB01G31030, OB11G14540, OB01G54750, OB08G10670, OB0043G10080, OB07G24380, OB09G22620, OB03G10590, OB05G33420, OB02G32280, OB08G25370, OB12G15790, OB11G27790, OB03G11090, OB08G22360, OB0131G10040, OB12G22780, OB03G35890, OB02G25830, OB05G27430, OB01G24640, OB06G31770,
OB10G20440, OB06G11300, OB04G33150, OB06G21290, OB03G40060, OB10G11680, OB01G12340, OB09G16760, OB03G38870, OB02G19730, OB11G23180, OB06G15490, OB06G16060, OB12G13310, OB06G26080, OB03G15550, OB12G25690, OB05G25660, OB06G12540, OB07G16220, OB01G26390, OB04G18620, OB11G23580, OB02G27310, OB12G12780,
OB02G25390, OB04G14470, OB06G31050, OB10G21810, OB12G10170, OB08G10820, OB03G11640, OB01G31000, OB05G26030, OB10G11080, OB03G44120, OB03G14450, OB02G36510, OB02G12410, OB01G35690, OB06G16870, OB08G19100, OB02G34860, OB08G25850, OB0046G10060, OB01G29980, OB07G15450, OB05G29340, OB01G34480, OB05G22710,
OB04G16650, OB10G17670, OB03G13850, OB02G37580, OB04G19510, OB03G34840, OB08G25420, OB06G33430, OB02G39870, OB11G23020, OB11G11500, OB12G24620, OB02G21530, OB02G13150, OB10G18980, OB08G13300, OB02G41490, OB04G11980, OB03G42340, OB05G15160, OB09G16860, EPlOBRG00000001146, OB09G10900, OB06G18840, OB03G35150,
OB03G44290, OB06G20580, OB10G24640, OB11G10610, OB06G28820, OB04G25430, OB03G14760, OB06G30510, OB05G27840, OB06G21200, OB02G11020, OB02G35090, OB02G17030, OB03G48770, OB11G22060, OB0037G10440, EPlOBRG00000002022, OB08G12090, OB07G20100, OB11G21370, OB05G11970, OB06G24750, OB11G19310, OB11G14640, OB03G30140,
OB07G28630, OB10G21470, OB06G21300, OB05G22020, OB02G12840, OB01G22100, OB05G19530, OB01G12840, OB11G13500, OB03G32330, OB10G20200, OB11G21590, OB02G29360, OB01G33150, OB0047G10120, OB06G18030, OB11G11800, OB04G31040, OB08G21360, OB01G49050, OB01G25650, OB03G11050, OB03G26640, OB06G36110, OB09G19890,
OB06G33610, OB12G24580, OB08G23860, OB02G18420, OB12G20670, OB06G15740, OB03G23910, OB07G10170, OB10G24600, OB07G23960, OB12G15860, OB01G16320, OB01G10720, OB04G10890, OB04G12110, OB02G11900, OB02G39230, OB06G26500, OB01G50150, EPlOBRG00000001419, OB10G14620, OB04G14450, OB04G12300, OB07G10580, OB01G21130,
OB10G23830, OB05G33740, OB10G14730, OB04G26690, OB04G15470, OB05G24350, OB04G16030, OB11G17470, OB10G16960, OB06G31570, OB09G14800, OB10G12040, OB0095G10010, OB02G30470, OB03G42790, OB08G11540, OB09G21930, OB03G29120, OB08G10470, OB03G11120, OB03G47910, OB03G24120, OB01G53180, OB01G30890, OB12G15380,
OB04G33910, OB12G11970, OB05G26960, OB04G36340, OB11G13960, OB02G21600, OB02G24330, OB03G27350, OB08G16170, OB03G28140, OB12G23100, OB04G17160, OB10G15400, OB04G18930, OB05G16460, OB03G13810, OB03G33480, OB05G11170, OB09G19540, OB0082G10020, OB04G26700, OB05G32900, OB12G21630, OB08G10140, OB02G42500,
OB04G17580, OB01G41640, OB02G38770, OB12G26770, OB02G36880, OB12G15660, OB08G26080, OB07G27300, OB05G18250, OB04G12280, OB01G45930, OB07G29530, OB04G34590, OB10G21590, OB02G14860, OB02G13440, OB02G27830, OB02G19340, OB01G29620, OB06G19180, OB04G37150, OB11G18690, OB07G19620, OB05G14800, OB05G18640,
OB02G25570, OB07G28300, OB06G23300, OB08G20150, OB04G15330, OB0191G10010, OB11G17340, OB05G31240, OB11G12610, OB10G21690, OB01G18260, OB12G24450, OB02G34930, OB04G20800, OB09G11780, OB01G15090, OB06G11270, OB01G54420, OB0208G10040, OB05G22400, OB01G11030, OB03G18190, OB06G23590, OB10G23940, OB12G20410,
OB06G34810, OB01G19990, OB10G17390, OB11G17630, OB01G30220, OB02G19570, OB06G14950, OB03G44740, OB04G15450, OB11G11020, OB02G41260, OB02G27330, OB10G25230, OB04G12430, OB03G42940, OB11G18040, OB02G44610, OB03G46390, OB12G26210, OB01G33800, OB01G53120, OB01G40940, OB05G34130, OB10G19990, OB12G26140,
OB01G25040, OB08G26340, OB08G29370, OB02G28100, OB10G25210, OB12G20400, OB06G25340, OB05G24960, OB08G26990, OB05G13720, OB08G20160, OB06G15550, OB05G10410, EPlOBRG00000002012, OB04G18460, OB09G18570, OB08G30780, OB10G15000, OB09G22050, OB02G31540, OB08G17380, OB07G23370, OB03G31240, OB07G12070, OB10G19640,
OB10G10110, OB03G21730, OB0236G10020, OB06G21130, OB06G34440, OB07G27220, OB04G35940, OB01G26970, OB10G26410, OB05G21570, OB03G13280, OB01G30790, OB07G19480, OB05G34570, OB12G23090, OB09G23090, OB06G20080, OB03G28990, OB07G26910, OB03G33200, OB07G19290, OB11G21940, OB0128G10070, OB06G30470, OB12G23290,
OB09G26140, OB01G10360, OB04G36230, OB02G43450, OB10G24560, OB05G27530, OB01G26520, OB04G27210, OB02G23580, OB04G34680, OB02G43790, OB10G21350, OB01G42350, EPlOBRG00000000198, OB01G17910, OB05G21180, OB01G34310, OB03G16290, OB01G52760, OB07G17130, OB06G28180, OB03G13150, OB01G41130, OB09G18520, OB07G22930,
OB02G20770, OB09G14110, OB08G22090, OB0048G10050, OB10G14880, OB07G31090, OB05G22130, OB01G53450, OB03G46410, OB08G24070, OB05G14690, OB10G26250, OB11G26950, OB07G15980, OB01G25910, OB07G29010, OB04G24150, OB04G26610, OB09G16350, OB08G16310, OB0072G10010, OB01G30460, OB11G17620, OB03G28100, OB08G23560,
OB06G18580, OB12G15010, OB07G31230, OB06G28010, OB01G15890, OB05G24070, OB03G33730, OB12G18280, OB12G23310, OB02G12060, OB06G30270, OB04G16220, OB10G20070, OB10G26470, OB08G19080, OB03G28300, OB02G31650, OB11G23570, OB07G22060, OB03G27580, OB02G30430, OB05G19700, OB05G12340, OB01G13340, OB01G25380,
OB03G26750, OB05G32250, OB03G14510, OB07G21600, OB04G19690, OB12G14620, OB12G24050, OB06G11060, OB03G12030, OB08G22530, OB11G20630, OB02G12440, OB02G32040, OB10G14950, OB01G19030, OB02G24240, OB02G20900, OB01G41950, OB08G27930, OB04G17030, OB05G13250, OB03G10600, OB10G17270, OB07G11580, OB04G16270,
OB12G26900, OB06G29070, OB01G38060, OB12G22110, OB06G18910, OB05G25270, OB08G26660, OB08G11660, OB11G23520, OB05G34670, OB05G15830, OB06G25940, OB05G10530, OB11G20140, OB03G12460, OB03G47270, OB11G13230, OB01G16640, OB01G49150, OB04G36020, OB01G44980, OB04G20280, OB09G23870, OB05G31520, OB12G16370,
OB06G19260, OB03G44020, OB03G14100, OB03G39160, OB02G10130, OB08G18880, OB02G27020, OB12G20280, OB03G25680, OB08G11180, OB05G32360, OB04G22720, OB06G22830, OB10G22650, OB02G20200, OB09G10030, OB03G38710, OB08G16780, OB06G19690, OB04G25950, OB01G10280, OB07G26570, OB11G14850, OB07G14550, OB07G31520,
OB0082G10110, OB01G31810, EPlOBRG00000000378, EPlOBRG00000001245, OB03G17480, OB01G11960, OB01G15110, OB03G46860, OB03G29670, OB12G21940, OB01G28050, COQ5, OB09G19130, OB06G18150, OB09G23070, OB02G33720, OB01G12790, OB01G47920, OB12G21080, OB04G16530, OB04G29710, OB08G26110, OB01G41180, OB06G14980, OB04G14620,
OB03G20360, OB11G13570, OB05G20540, OB06G25680, OB02G18020, OB06G25280, OB05G27720, OB09G10510, OB02G21420, OB02G21200, OB02G17680, OB03G23440, OB02G11150, OB07G13940, OB04G38010, OB09G11640, OB03G38280, OB01G17330, OB07G14490, OB04G13540, OB10G21070, OB10G21960, OB01G34410, OB02G30800, OB07G22440,
OB06G20040, OB02G11010, OB01G31260, OB05G33240, OB02G32080, OB01G28900, OB01G30290, OB10G17280, OB08G20450, OB02G22000, OB09G21860, OB08G13660, OB01G52150, OB11G26890, OB06G34840, EPlOBRG00000000471, OB03G11610, OB05G13920, OB11G20160, OB07G27770, OB07G29900, OB10G15930, OB04G13930, OB03G42770, OB08G22850,
OB08G13920, OB07G31010, OB10G22480, OB12G19140, OB11G23880, OB03G20670, OB08G26860, OB09G10050, OB01G17530, OB02G12720, OB01G16210, OB03G14690, OB10G21000, OB07G21280, OB07G30070, OB03G36350, OB03G24240, OB01G16700, OB08G19520, OB01G40290, OB12G10960, OB06G19090, OB10G17360, OB02G15000, OB06G10160,
OB09G21960, OB06G13790, OB07G10920, OB04G31270, OB05G24090, OB02G42980, OB01G23560, OB10G27040, OB08G18150, OB03G17510, OB06G11410, OB04G29950, OB08G27230, OB03G10070, OB07G20800, OB04G37350, OB01G47450, OB01G18300, OB08G23150, EPlOBRG00000001084, OB11G16270, OB11G20770, OB11G13580, OB09G12310, OB06G28510,
OB10G14470, OB01G27800, OB01G54730, OB03G37620, OB01G49070, OB02G42810, OB02G42450, OB01G22290, OB06G35240, OB12G18750, OB05G16360, OB01G54350, OB04G32920, OB03G42230, OB05G33120, OB07G13160, OB05G15000, OB02G26410, OB03G18520, OB12G15080, OB11G14980, OB07G12500, OB04G24790, OB07G16240, OB08G18400,
OB12G14430, OB09G23600, OB03G46150, OB01G47630, OB02G43520, OB08G22190, OB01G54410, OB05G34940, OB02G12960, OB02G16190, OB01G38390, OB06G10560, OB04G24110, OB10G21280, OB05G26570, OB03G11470, OB0041G10020, OB07G20650, OB08G13250, OB02G42420, OB11G17870, OB03G35960, OB01G32780, OB11G13980, OB06G30790,
OB05G18450, OB09G12760, OB05G34160, OB08G19530, OB02G32560, OB04G33710, OB11G18200, OB03G21380, OB04G21960, OB09G19600, OB04G16610, OB02G38590, OB03G45930, OB03G36360, OB07G18070, OB06G14440, OB06G28840, OB02G10840, OB02G14000, OB06G10870, OB05G22010, OB04G20430, OB05G12400, OB08G11770, OB01G34090,
OB03G12640, OB03G46540, EPlOBRG00000001465, OB07G29410, OB0042G10030, OB0093G10040, OB10G12170, OB05G34840, EPlOBRG00000001207, OB02G14450, OB02G44010, OB02G21120, OB02G29790, OB07G21470, OB04G35200, OB01G45650, OB03G30370, OB07G15010, OB02G14820, OB04G16990, OB08G25990, OB06G11820, OB01G21640, OB0164G10010, OB09G24640,
OB10G22330, OB11G28070, OB12G25650, OB09G22570, OB10G22410, OB11G25720, OB11G12010, OB11G10580, OB05G28140, OB04G19950, OB11G20970, OB07G30760, OB03G42830, OB12G21680, OB05G33250, OB03G46020, OB11G23110, OB01G21340, OB07G12990, OB07G31440, OB06G33720, OB08G10150, OB06G20010, OB09G27230, OB04G27740,
OB12G23780, OB11G18900, OB08G27000, OB01G48540, OB01G14370, OB01G43770, OB06G19560, OB03G39490, OB01G19340, OB07G22530, OB04G30210, OB09G24950, OB08G29560, OB12G16080, OB01G46210, OB12G11940, OB08G18840, OB08G25030, OB03G18260, OB01G14300, OB10G18100, OB01G54190, OB06G26910, OB01G42930, OB03G30630,
OB02G22550, OB02G21590, OB10G18560, OB03G34650, OB11G15300, OB05G17720, OB03G44130, OB12G13660, OB12G23360, OB04G21270, OB02G23740, OB11G25570, OB01G29760, OB12G17000, OB03G23090, OB01G11350, OB09G10390, OB01G43950, OB08G30810, OB11G20810, OB08G30420, OB05G12980, OB08G28020, OB04G33720, OB03G14160,
OB0103G10030, OB07G31180, OB0092G10040, OB02G13290, OB08G12800, OB07G31890, OB06G16400, OB03G45460, OB06G24070, OB04G34070, OB01G45770, OB06G26590, OB07G14750, OB03G21480, OB02G33930, OB07G23580, OB08G18180, OB03G40950, OB0302G10010, OB04G31050, OB11G25980, OB06G32600, OB02G44620, OB02G24770, OB12G18020,
OB03G36280, OB01G42140, OB04G21030, OB02G25350, OB02G28770, OB03G27830, OB11G23690, OB02G36860, OB03G24960, OB06G12570, OB11G21760, OB12G22890, OB01G21240, OB05G24920, OB09G18280, OB09G10270, OB10G20350, OB0044G10160, OB01G23070, OB12G11880, OB03G19830, OB01G26560, OB02G37070, OB08G27130, OB12G24080,
OB10G19480, OB02G34720, OB05G30910, OB12G20800, OB03G48740, OB0079G10020, OB03G12510, OB02G33360, OB01G16810, OB01G18610, OB09G20980, OB10G21330, OB05G29540, OB12G17580, OB03G25420, OB12G11690, OB09G22020, OB10G18730, OB07G32510, EPlOBRG00000001032, OB03G17520, OB10G19620, OB05G18550, OB08G19260, OB06G12670,
OB05G16820, OB07G15310, OB02G33250, EPlOBRG00000001847, OB12G17260, OB01G16730, OB04G10310, OB01G11390, OB06G10750, OB03G46690, OB08G23670, OB02G13400, OB11G28090, OB06G32460, OB07G26580, OB03G27440, OB10G22530, OB01G55160, OB03G37030, OB04G19490, OB12G19380, OB06G23440, OB11G26460, OB02G26420, OB08G23950,
OB03G45650, OB01G21960, OB03G39320, OB04G14370, OB01G50260, OB06G25410, OB01G36120, OB01G24510, OB02G38560, OB03G19540, OB02G43110, OB09G23210, OB12G22340, OB07G10960, OB12G13580, OB12G25710, OB06G25180, OB12G10160, OB03G47830, OB10G18690, OB01G53680, OB03G16880, OB02G21970, OB03G46790, OB01G40390,
OB01G10200, OB05G18740, OB08G12260, OB0055G10050, OB05G34430, OB01G16460, OB10G26490, OB03G18750, OB10G18510, OB01G34770, OB10G22080, OB03G18950, OB05G19130, OB05G31980, OB03G30620, OB05G22120, OB06G32400, OB12G13040, OB02G44770, OB01G19410, OB01G47640, OB07G28780, OB04G13800, OB01G41830, OB07G28370,
OB03G23180, OB07G11250, OB03G37680, OB04G21460, OB02G20710, OB07G11450, OB10G25110, OB02G18920, OB01G38320, OB09G13810, OB12G10950, OB11G10970, OB03G30150, OB01G39690, OB05G21850, OB02G12750, OB03G28250, OB02G15590, OB02G20440, OB03G46740, OB03G36790, OB08G16830, OB01G23910, OB12G23960, OB11G17390,
OB03G43470, OB06G11620, OB02G38080, OB01G25270, OB09G20440, OB08G24540, OB08G23140, OB08G12940, OB03G48810, OB0258G10010, OB02G40740, OB01G13470, OB06G22950, OB03G38940, OB07G28640, OB02G20160, OB03G19930, OB10G16300, OB01G52840, OB04G28990, OB05G31530, OB06G35250, OB12G16560, OB12G16200, OB08G14790,
OB02G32360, OB06G31040, OB05G30160, OB11G13510, OB01G38400, OB08G23470, OB02G18970, OB11G15100, OB07G28320, OB02G41740, OB05G33680, OB01G46190, OB01G20750, OB11G24930, OB06G14580, OB03G25710, OB01G33320, OB01G28070, OB01G19270, OB02G29720, OB09G23330, OB01G42340, OB02G11710, OB01G30850, OB12G16280,
OB12G21550, OB12G25480, OB07G21980, OB07G13230, OB01G12940, OB01G28260, OB01G39430, OB07G16510, OB03G34160, OB11G17710, OB04G17180, OB03G41950, OB12G26120, OB11G24270, OB05G24630, OB04G17690, OB11G12320, OB01G51110, OB03G44710, OB01G24070, OB07G26450, OB04G11490, EPlOBRG00000001023, OB09G19530, OB06G24830,
OB10G21670, OB08G18500, OB03G47740, OB03G36190, OB12G26160, OB02G38140, OB01G49950, OB03G21190, OB02G15080, OB06G34290, OB12G24400, OB02G28590, OB08G28760, OB02G10790, OB04G33470, OB11G27160, OB09G15780, OB01G39160, OB05G13280, OB09G15260, OB01G10050, OB05G22760, OB03G36970, OB01G24880, OB02G33000,
OB05G34980, OB03G18240, OB05G34080, OB01G54360, OB04G22600, OB01G42020, OB08G13210, OB03G45340, OB02G31410, OB10G16310, OB12G11680, OB06G25870, OB01G28760, OB04G37400, OB04G17390, OB12G21520, OB0066G10040, OB07G11350, OB04G31770, OB03G37410, OB04G18130, OB06G11430, OB01G13920, OB01G28520, OB01G22000,
OB06G11080, OB01G15560, OB03G29290, OB01G29990, OB03G48470, OB01G20490, OB02G19190, OB01G51840, OB01G54310, OB01G48910, OB08G28970, OB02G40570, EPlOBRG00000000067, OB08G22700, OB02G42670, OB09G24090, OB04G13030, OB12G23370, OB06G30780, OB02G37890, OB10G20450, OB01G53500, OB02G16980, OB06G19330, OB07G13060,
OB12G15810, OB07G24390, OB0077G10050, OB05G25250, OB02G43240, OB01G29490, OB01G28440, OB03G26120, OB03G20290, OB12G11270, OB04G36990, OB11G26290, OB11G19040, OB05G22060, OB02G13850, OB02G28220, OB01G44350, OB06G13530, OB11G12400, OB10G17690, OB12G10770, OB03G33210, OB10G14380, OB07G25570, OB03G28690,
OB09G22780, OB07G27280, OB04G19970, OB06G29220, OB0073G10020, OB03G36940, OB08G25290, OB08G12750, OB06G18670, OB05G23940, OB03G35340, OB10G20300, OB08G22800, EPlOBRG00000001125, OB09G12340, OB09G13410, OB12G27050, OB06G28140, OB08G19990, OB09G16580, OB10G17090, OB02G11750, OB07G22560, OB01G47890, OB08G28930,
OB05G29110, OB03G14200, OB07G27960, OB08G22180, OB02G28760, OB05G12430, OB0235G10010, OB07G25680, OB11G13080, OB02G27460, OB06G24450, OB08G26170, OB0044G10210, OB11G20510, OB03G26600, OB01G20910, OB04G37180, OB09G24250, OB02G43260, OB02G43990, OB03G16990, OB03G41580, OB12G24490, OB06G33240, OB12G16650,
OB02G35790, OB02G37060, OB06G13540, OB06G28950, OB12G20810, OB07G29420, OB02G19900, OB06G28910, OB06G35090, OB08G21120, OB03G15110, OB09G16570, OB02G38490, OB03G22870, OB01G47440, OB03G30740, OB10G20970, OB04G30950, OB06G29740, OB12G18580, OB01G32360, OB09G16060, OB02G42350, OB05G19280, OB06G16850,
OB07G11170, OB03G22910, OB05G21820, OB09G15890, OB03G35670, OB01G13930, OB02G22690, OB09G18420, OB06G25260, OB06G13680, OB03G13750, OB05G14810, OB03G47040, OB07G30390, OB11G16540, OB01G44810, OB11G19440, OB10G17210, OB07G16590, OB11G19270, OB08G26850, OB04G28850, OB11G12270, OB04G31370, OB07G30570,
OB07G21560, OB06G31190, OB04G10090, OB10G12220, OB01G10870, OB01G28060, OB01G54810, OB09G20030, OB09G25620, OB03G48360, OB01G14780, OB06G11700, OB10G10870, OB03G27490, OB05G25510, OB01G43400, OB07G28310, OB01G37490, OB12G10830, OB06G21680, OB06G24730, OB01G30730, OB02G43070, OB02G44370, OB04G23160,
OB02G13410, OB01G22070, OB08G25140, OB02G44640, OB0315G10010, OB01G29290, OB02G26380, OB0093G10010, OB12G23230, OB03G10500, OB02G23090, OB07G13380, OB12G24440, OB03G20070, OB09G20860, OB01G37290, OB04G24800, OB01G50830, OB03G15410, OB10G22140, OB11G15620, OB05G11480, OB07G21620, OB07G29140, OB12G11590,
OB07G28350, OB12G11950, OB10G16860, OB03G17720, OB12G10230, OB06G13270, OB09G20090, OB12G12310, OB06G27490, OB06G17970, OB01G21160, OB05G23020, OB09G15200, OB01G51300, OB04G10710, OB09G15030, OB09G10980, OB08G12970, OB05G14780, OB03G15750, OB04G29770, OB01G25500, OB06G24310, OB07G12490, OB07G19870,
OB01G37790, OB0131G10030, OB01G37500, OB02G40840, OB03G11380, OB12G10520, OB01G43760, OB02G18040, OB03G25550, OB04G36570, OB01G41040, OB09G17200, OB06G20620, OB11G22980, OB06G15260, OB09G25160, OB04G28880, OB12G12070, OB06G16710, OB03G46040, OB03G42750, OB09G10620, OB04G17330, OB09G25750, OB01G44820,
OB05G32390, OB03G28530, OB03G13460, OB07G28210, OB10G18770, OB04G30540, OB02G18570, OB12G21460, OB03G15100, OB04G17790, OB02G37220, OB01G37710, OB05G25440, OB11G23390, EPlOBRG00000001024, OB08G23230, OB03G35430, OB07G17020, OB10G10650, OB01G15250, OB05G24860, OB08G17370, OB03G10390, OB06G23690, OB0076G10020,
OB01G47400, EPlOBRG00000001269, OB01G54230, OB01G21250, OB02G31980, OB01G40100, OB01G20920, OB02G35930, OB10G18520, OB11G22690, OB08G11530, OB05G32350, OB06G30250, OB01G33210, OB03G41150, OB0053G10070, OB12G15670, OB09G15550, OB03G37090, OB06G21970, OB03G20180, OB05G32190, OB06G29860, OB08G10170, OB03G34500,
OB06G11370, OB05G10950, OB04G23390, OB01G51610, OB02G37570, EPlOBRG00000000069, OB06G11880, OB06G19500, OB06G12310, OB01G36680, OB06G11290, OB10G16700, OB0071G10150, OB05G27120, OB11G19550, OB06G20660, OB10G13710, OB07G16090, OB01G10880, OB10G18080, OB06G25100, OB03G44190, OB06G11130, OB03G33190, OB02G40710,
OB11G23200, OB02G12220, OB04G21180, OB01G41590, OB01G10030, OB06G11860, OB09G11900, OB11G24420, OB10G13450, OB07G11900, OB09G15440, OB01G54460, OB07G17300, OB03G30230, OB12G11320, OB10G18300, OB08G30290, OB10G14200, OB03G17090, EPlOBRG00000001761, OB02G20320, OB02G36700, OB04G13410, OB10G25240, OB11G25560,
OB12G11480, OB02G33190, OB11G12130, OB10G20610, OB03G14430, OB11G24450, OB07G27680, OB05G25620, OB03G18630, OB07G12270, OB06G11630, OB06G29000, OB05G11900, OB02G23030, OB08G25770, OB05G30090, OB06G25380, OB08G29620, OB08G10590, OB12G16170, OB03G42720, OB01G17860, OB02G14300, OB01G32690, OB03G16010,
OB03G11930, OB05G26770, OB09G25560, OB07G19080, OB09G16180, OB03G34880, OB02G31360, OB08G17930, OB06G15990, OB01G49790, OB11G20290, OB12G11390, OB05G20760, PFK, OB11G21070, OB06G16560, OB0047G10070, OB04G27020, OB03G14560, OB09G21010, OB08G11610, OB09G22200, OB0134G10020, OB01G31490, OB05G23470,
OB09G17240, OB01G50790, OB02G43410, OB04G12460, OB06G34140, OB02G14130, OB10G24590, OB09G21750, OB04G24080, OB02G44580, OB04G11800, OB11G22090, OB0051G10070, OB10G17880, OB09G25790, OB12G10110, OB08G19300, OB03G36240, OB07G23950, OB0191G10020, OB05G27190, OB01G50230, OB02G24140, OB02G43600, OB07G18980,
OB01G14240, OB10G12330, OB05G17890, OB03G13720, OB10G14090, OB02G37940, OB04G31760, OB04G31160, OB01G53190, OB03G44610, OB09G12060, OB10G17060, OB03G16020, OB05G28810, OB07G12880, OB02G40290, OB10G17150, OB03G35280, OB08G27890, OB10G19550, OB03G24940, OB09G13070, OB12G23130, OB12G10610, OB07G28400,
EPlOBRG00000001208, OB05G33950, OB05G22170, OB06G15560, OB04G26130, OB12G25360, OB08G11830, OB11G16770, OB04G15150, OB07G14310, OB07G12730, OB10G13720, OB03G46380, OB05G12520, OB01G13480, OB09G14880, OB02G13920, OB08G21210, OB01G38250, OB04G25350, OB06G16570, OB05G30350, EPlOBRG00000001861, EPlOBRG00000001227, OB02G26810,
OB07G17070, OB11G16240, OB04G36130, OB10G17630, OB01G21880, OB03G48750, OB07G28080, OB01G17500, OB05G18630, OB11G24030, OB04G37990, OB03G27380, OB11G21670, OB05G18750, EPlOBRG00000000056, OB04G15600, OB08G12870, OB11G24860, OB01G39980, OB11G19970, OB04G10770, OB05G15470, OB07G27180, OB09G22190, OB03G34620,
OB12G20260, OB05G22300, OB05G16860, OB12G12960, OB07G26040, OB01G25750, OB03G31400, OB03G23650, OB07G31220, OB11G12820, OB06G29840, OB01G45670, OB04G13840, OB09G26250, OB01G11640, OB10G20510, OB04G36090, OB03G40750, OB03G17750, OB03G31950, OB08G14700, OB09G25600, OB12G23890, OB03G35310, OB01G27660,
OB03G48430, OB02G21650, OB09G26810, OB07G26400, OB09G15560, OB02G23730, OB01G33690, OB04G31740, OB01G54650, OB12G13820, OB04G10150, OB01G45990, OB03G16490, OB05G22890, OB05G27790, OB12G15360, OB04G19840, OB01G41140, OB09G26720, OB02G23050, OB05G13210, OB03G18660, OB09G16780, OB11G18180, OB02G44560,
OB06G31240, OB07G17390, OB06G20670, OB03G18270, OB06G11770, OB04G31550, OB05G12180, OB06G35980, OB09G18860, OB09G21190, OB04G19920, OB01G12670, OB05G15050, OB05G11240, OB04G12550, OB08G17920, OB07G19140, OB07G22000, OB08G19590, OB12G13830, OB01G15290, OB09G19000, OB11G13950, OB04G37410, OB05G33270,
OB04G21120, OB02G44950, OB09G22890, OB07G25920, OB02G29260, OB08G10410, OB11G23430, OB10G23600, OB06G29050, OB08G26600, OB02G14250, OB03G33510, OB09G21580, OB10G14300, OB01G20140, OB05G24970, OB02G20150, OB08G19090, OB10G25770, OB08G27160, OB08G20660, OB05G11570, OB03G10640, OB08G11800, OB08G18440

Regulon: OB05G33440 targets
